Porphyrin and chlorophyll metabolism in Microbacterium laevaniformans
Subsystem of 36807.3 (emmamglass/ProbioticsAndWomensHealth), a genome-scale metabolic model of Microbacterium laevaniformans. It holds 27 reactions and 40 genes.
The model file names no subsystems; reactions are grouped by the subsystem or pathway that their identifiers have in BiGG, VMH, KEGG or MetaCyc, so a group may be only a fragment of its pathway.
Identifiers like mbry:B1812_16085 are KEGG genes, often of other species, which seem to stand in for this genome's matching genes.

1. Precorrin 5 <=> Precorrin 6X, EC 2.1.1.152
   S-Adenosyl-L-methionine + Precorrin 5 + H2O ⇌ S-Adenosyl-homocysteine + Acetate + Precorrin 6A + 2 H+  (cytosol)
   Genes: mbry:B1812_16085 or ica:Intca_0163

2. S-Adenosyl-L-Methionine:Cobalt-Precorrin-5B (C1)-Methyltransferase, EC 2.1.1.195
   Cobalt-precorrin 5B + S-Adenosyl-L-methionine ⇌ Cobalt-precorrin 6 + S-Adenosyl-homocysteine + H+  (cytosol)
   Genes: fpa:FPR_29210 or pth:PTH_0951

3. Uroporphyrinogen Methyltransferase, EC 2.1.1.107
   2 S-Adenosyl-L-methionine + UroporphyrinogenIII ⇌ 2 S-Adenosyl-homocysteine + H+ + Precorrin 2  (cytosol)
   Genes: nfa:NFA_40770 or mio:AOA12_02125 or xce:Xcel_1626

4. S-Adenosyl-L-methionine:uroporphyrin-III C-methyltransferase, EC 1.3.1.76
   Precorrin 2 + NAD ⇌ NADH + 2 H+ + Sirohydrochlorin  (cytosol)
   Genes: nfa:NFA_40770 or xce:Xcel_1626

5. Anaerobic Cobalt Chelatase, EC 4.99.1.3
   Co2+ + Sirohydrochlorin ⇌ Cobalt-precorrin 2 + 2 H+  (cytosol)
   Genes: kal:KALB_1452

6. Sirohydrochlorin Ferrochelatase, EC 4.99.1.4
   Sirohydrochlorin + Fe2+ ⇌ Siroheme + 2 H+  (cytosol)
   Genes: nfa:NFA_40770 or xce:Xcel_1626

7. RXN-7674, EC 2.5.1.-, 2.5.1.62
   Phytyl diphosphate + Chlorophyllide b + H+ ⇌ Chlorophyll b + PPi  (cytosol)
   Genes: hmo:HM1_0692

8. RXN1F-66, EC 2.5.1.62
   Chlorophyllide + H+ + Phytyl diphosphate ⇌ Chlorophyll a + PPi  (cytosol)
   Genes: hmo:HM1_0692

9. (S)-4-Amino-5-oxopentanoate 4,5-aminomutase, EC 5.4.3.8
   L-Glutamate1-semialdehyde ⇌ 5-Aminolevulinate  (cytosol)
   Genes: mhos:CXR34_06760 or apre:CNX65_15855 or ckp:ckrop_1905 or nah:F5544_17110

10. 5-Aminolevulinate hydro-lyase(adding 5-aminolevulinate and, EC 4.2.1.24
   2 5-Aminolevulinate → Porphobilinogen + 2 H2O + H+  (cytosol)
   Genes: mhos:CXR34_06755

11. (4-[2-carboxyethyl]-3-[carboxymethyl]pyrrol-2-yl)methyltransferase (hydrolysing), EC 2.5.1.61, 4.3.1.8
   H2O + 4 Porphobilinogen → 4 NH3 + Hydroxymethylbilane  (cytosol)
   Genes: maur:BOH66_06740

12. Hydroxymethylbilane hydro-lyase(cyclizing), EC 4.2.1.75
   Hydroxymethylbilane ⇌ UroporphyrinogenIII + H2O  (cytosol)
   Genes: ial:IALB_0540 or mhos:CXR34_06750 or euz:DVS28_a3130 or mhos:CXR34_02225

13. Uroporphyrinogen Iii Decarboxylase, EC 4.1.1.37
   4 H+ + UroporphyrinogenIII → 4 CO2 + CoproporphyrinogenIII  (cytosol)
   Genes: mhos:CXR34_06725

14. Coproporphyrinogen-Iii:S-Adenosyl-L-Methionine Oxidoreductase(Decarboxylating), EC 1.3.98.3, 1.3.99.22
   CoproporphyrinogenIII + 2 S-Adenosyl-L-methionine ⇌ 2 5'-Deoxyadenosine + 2 CO2 + 2 L-Methionine + ProtoporphyrinogenIX  (cytosol)
   Genes: cbei:LF65_00908 or sti:Sthe_2394

15. Protoporphyrinogen Oxidase (Ppox), EC 1.3.3.4
   2 ProtoporphyrinogenIX + 3 O2 ⇌ 6 H2O + 2 Protoporphyrin  (cytosol)
   Genes: lxx:Lxx01060 or mhos:CXR34_06730 or mhos:CXR34_02205

16. FCLT, EC 4.99.1.1
   Protoporphyrin + Fe2+ ⇌ Heme + 2 H+  (cytosol)
   Genes: mhos:CXR34_06740 or aji:C0Z10_02090

17. Heme O Biosynthesis, EC 2.5.1.-
   H2O + Heme + Farnesyldiphosphate ⇌ hemeO + PPi + H+  (cytosol)
   Genes: mhos:CXR34_11435

18. Magnesium-protoporphyrin IX chelatase, EC 6.6.1.1
   Mg + H2O + ATP + Protoporphyrin ⇌ Mg-protoporphyrin IX + ADP + Phosphate + 3 H+  (cytosol)
   Genes: mpri:MP3633_0934 or mka:MK0192

19. Ferroxidase, Iron Ii:Oxygen Oxidoreductase, EC 1.16.3.1
   4 Fe2+ + O2 + 4 H+ ⇌ 4 fe3 + 2 H2O  (cytosol)
   Genes: mih:BJP65_03100 or mhos:CXR34_00970 or rrd:RradSPS_3090 or msd:MYSTI_00116

20. CobT, EC 2.4.2.21
   Dimethylbenzimidazole + Nicotinate ribonucleotide ⇌ H+ + Niacin + alpha-Ribazole 5'-phosphate  (cytosol)
   Genes: bpl:BURPS1106A_1037 or bpsa:BBU_1201

21. alpha-ribazole 5-phosphate phosphatase, EC 3.1.3.73
   alpha-Ribazole 5'-phosphate + H2O → alpha-Ribazole + Phosphate  (cytosol)
   Genes: cjk:jk0669 or mick:B1A86_00004680

22. rxn04413, EC 2.7.1.156
   Adenosyl cobinamide + GTP ⇌ Adenosyl cobinamide phosphate + GDP + H+  (cytosol)
   Genes: rrz:CS378_09720

23. Adenosyl cobinamide phosphate guanyltransferase, EC 2.7.7.62
   GTP + Adenosyl cobinamide phosphate ⇌ Adenosylcobinamide-GDP + PPi  (cytosol)
   Genes: rrz:CS378_09720

24. Adenosyl cobinamide kinase, EC 2.7.1.156
   Adenosyl cobinamide + ATP ⇌ Adenosyl cobinamide phosphate + ADP + H+  (cytosol)
   Genes: rrz:CS378_09720

25. RXN-10642, EC 4.1.1.37
   UroporphyrinogenI + 4 H+ → CoproporphyrinogenI + 4 CO2  (cytosol)
   Genes: mhos:CXR34_06725

26. RXN-5285, EC 1.3.1.33
   Divinylprotochlorophyllide + NADPH + H+ ⇌ Divinyl chlorophyllide a + NADP  (cytosol)
   Genes: cgc:Cyagr_2400

27. Chlorophyllide-a:NADP+ 7,8-oxidoreductase, EC 1.3.1.33
   Chlorophyllide + NADP ⇌ Protochlorophyllide + NADPH + H+  (cytosol)
   Genes: cgc:Cyagr_2400

Genes: mbry:B1812_16085, ica:Intca_0163, hmo:HM1_0692, mhos:CXR34_06760, apre:CNX65_15855, ckp:ckrop_1905, nah:F5544_17110, mih:BJP65_03100, mhos:CXR34_00970, rrd:RradSPS_3090, msd:MYSTI_00116, mhos:CXR34_06740, aji:C0Z10_02090, ial:IALB_0540, mhos:CXR34_06750, euz:DVS28_a3130, mhos:CXR34_02225, lxx:Lxx01060, mhos:CXR34_06730, mhos:CXR34_02205, cjk:jk0669, mick:B1A86_00004680, cbei:LF65_00908, sti:Sthe_2394, bpl:BURPS1106A_1037, bpsa:BBU_1201, fpa:FPR_29210, pth:PTH_0951, rrz:CS378_09720, mhos:CXR34_06725, mpri:MP3633_0934, mka:MK0192, mhos:CXR34_11435, kal:KALB_1452, nfa:NFA_40770, xce:Xcel_1626, mio:AOA12_02125, mhos:CXR34_06755, maur:BOH66_06740, cgc:Cyagr_2400